Protein homeostasis > autophagy > phagophore expansion > ATG8-phosphatidylethanolamine conjugation system
Lotus japonicus, MapMan bin assignment (PLAZA 5.0)

Identifier: 19.3.3.4
Parent bin: Protein homeostasis > autophagy > phagophore expansion
Child terms with annotated genes: Protein homeostasis > autophagy > phagophore expansion > ATG8-phosphatidylethanolamine conjugation system > ubiquitin-fold protein (ATG8) (6); Protein homeostasis > autophagy > phagophore expansion > ATG8-phosphatidylethanolamine conjugation system > ATG8-maturation peptidase (ATG4) (1); Protein homeostasis > autophagy > phagophore expansion > ATG8-phosphatidylethanolamine conjugation system > ATG8-conjugation E2 protein (ATG3) (1)

Protein homeostasis > autophagy > phagophore expansion > ATG8-phosphatidylethanolamine conjugation system > ubiquitin-fold protein (ATG8) (6):
Lj6g0002314 Lj4g0009206 Lj3g0000434 Lj4g0000464 Lj5g0024068 Lj3g0012535

Protein homeostasis > autophagy > phagophore expansion > ATG8-phosphatidylethanolamine conjugation system > ATG8-maturation peptidase (ATG4) (1):
Lj1g0014615

Protein homeostasis > autophagy > phagophore expansion > ATG8-phosphatidylethanolamine conjugation system > ATG8-conjugation E2 protein (ATG3) (1):
Lj3g0013928
